Phytohormone action > signalling peptides > NCRP (non-cysteine-rich-peptide) category > IDL-peptide activity > IDA/IDL-precursor polypeptide
Spirodela polyrhiza, MapMan bin assignment (MapMan store resource 545)

Identifier: 11.10.1.5.1
Parent bin: Phytohormone action > signalling peptides > NCRP (non-cysteine-rich-peptide) category > IDL-peptide activity

Genes assigned to this bin (2):
- spipo0g0013400
- spipo7g0038400
